A KEGG organism pathway
Organism: Dendronephthya gigantea (soft corals) (Eukaryotes > Animals > other Eumetazoa > Cnidarians)
The steps and any description are KEGG's general ones. This genome's genes are matched to them by orthology.

Reactions:
Phenylpyruvate <=> L-Phenylalanine. L-Phenylalanine + 2-Oxoglutarate <=> Phenylpyruvate + L-Glutamate (R00694, EC 2.6.1.1, 2.6.1.5). Catalysed by tyrosine aminotransferase: 114516691, 114516692; aspartate aminotransferase, cytoplasmic: 114515897, 114516085, 114516086; aspartate aminotransferase, mitochondrial: 114517024, 114542603.
3-(4-Hydroxyphenyl)pyruvate <=> L-Tyrosine. L-Tyrosine + 2-Oxoglutarate <=> 3-(4-Hydroxyphenyl)pyruvate + L-Glutamate (R00734, EC 2.6.1.1, 2.6.1.5). Catalysed by tyrosine aminotransferase: 114516691, 114516692; aspartate aminotransferase, cytoplasmic: 114515897, 114516085, 114516086; aspartate aminotransferase, mitochondrial: 114517024, 114542603.
L-Phenylalanine => L-Tyrosine. Tetrahydrobiopterin + L-Phenylalanine + Oxygen <=> Dihydrobiopterin + L-Tyrosine + H2O (R01795, EC 1.14.16.1). Catalysed by phenylalanine-4-hydroxylase: 114520920.

The pathway described above: Phenylalanine, tyrosine and tryptophan biosynthesis - Dendronephthya gigantea (soft corals)
KEGG pathway dgt00400
Class: Metabolism > Amino acid metabolism
